A KEGG organism pathway
Organism: Bison bison bison (American bison) (Eukaryotes > Animals > Mammals > Artiodactyla)
Projected from a reference pathway through KEGG orthologs, so not all of it need apply to this organism.

Reaction sequence 1:
Step 1: D-Mannose => D-Mannose 6-phosphate. ATP + D-Mannose <=> ADP + D-Mannose 6-phosphate (R01326, EC 2.7.1.1). Catalysed by hexokinase: HK2 (104980872), HK3 (104993352), HKDC1 (104997458), HK1 (104997459).
Step 2: D-Mannose 6-phosphate <=> D-Mannose 1-phosphate (R01818, EC 5.4.2.8). Catalysed by phosphomannomutase: PMM1 (104981076), PMM2 (104988949), 104998161.
Step 3: D-Mannose 1-phosphate => GDP-mannose. GTP + D-Mannose 1-phosphate <=> Diphosphate + GDP-mannose (R00885, EC 2.7.7.13). Catalysed by mannose-1-phosphate guanylyltransferase: GMPPB (104997201), GMPPA (105003800).

Reaction sequence 2:
Step 1: GDP-mannose => GDP-4-dehydro-6-deoxy-D-mannose. GDP-mannose <=> GDP-4-dehydro-6-deoxy-D-mannose + H2O (R00888, EC 4.2.1.47). Catalysed by GDPmannose 4,6-dehydratase: GMDS (104998020).
Step 2: GDP-4-dehydro-6-deoxy-D-mannose => GDP-L-fucose. GDP-L-fucose + NADP+ <=> GDP-4-dehydro-6-deoxy-D-mannose + NADPH + H+ (R05692, EC 1.1.1.271). Catalysed by GDP-L-fucose synthase: GFUS (104998876).

Further reactions:
- D-Fructose 6-phosphate <=> D-Mannose 6-phosphate. D-Mannose 6-phosphate <=> D-Fructose 6-phosphate (R00772, EC 5.3.1.8). Catalysed by mannose-6-phosphate isomerase: MPI (104990983).
- D-Fructose => D-Fructose 6-phosphate. ATP + D-Fructose <=> ADP + D-Fructose 6-phosphate (R00760, EC 2.7.1.1). Catalysed by hexokinase: HK2, HK3, HKDC1, HK1.
- D-Fructose 6-phosphate => D-Fructose 1,6-bisphosphate. ATP + D-Fructose 6-phosphate <=> ADP + D-Fructose 1,6-bisphosphate (R00756, EC 2.7.1.11). Catalysed by 6-phosphofructokinase 1: PFKL (104984928), PFKP (104986010), PFKM (104986825).
- D-Fructose 1,6-bisphosphate => D-Fructose 6-phosphate. D-Fructose 1,6-bisphosphate + H2O <=> D-Fructose 6-phosphate + Orthophosphate (R00762, EC 3.1.3.11). Catalysed by fructose-1,6-bisphosphatase I: FBP1 (104985725), FBP2 (104985726).
- D-Fructose 1,6-bisphosphate <=> D-Glyceraldehyde 3-phosphate. D-Fructose 1,6-bisphosphate <=> Glycerone phosphate + D-Glyceraldehyde 3-phosphate (R01068, EC 4.1.2.13). Catalysed by fructose-bisphosphate aldolase, class I: ALDOA (104986632), ALDOB (104992078), ALDOC (105003954).
- D-Glyceraldehyde 3-phosphate <=> Glycerone phosphate (R01015, EC 5.3.1.1). Catalysed by triosephosphate isomerase (TIM): TPI1 (104992173).
- beta-D-Fructose 2,6-bisphosphate => D-Fructose 6-phosphate. beta-D-Fructose 2,6-bisphosphate + H2O <=> D-Fructose 6-phosphate + Orthophosphate (R00763, EC 3.1.3.46). Catalysed by 6-phosphofructo-2-kinase / fructose-2,6-biphosphatase 3: PFKFB3 (104998132); fructose-2,6-bisphosphatase: TIGAR (104992216); 6-phosphofructo-2-kinase / fructose-2,6-biphosphatase 1: 105000833; 6-phosphofructo-2-kinase / fructose-2,6-biphosphatase 2: PFKFB2 (104998834); 6-phosphofructo-2-kinase / fructose-2,6-biphosphatase 4: PFKFB4 (104997241).
- D-Fructose => D-Fructose 1-phosphate. ATP + D-Fructose <=> ADP + D-Fructose 1-phosphate (R00866, EC 2.7.1.3). Catalysed by ketohexokinase: KHK (104989067).
- D-Fructose 1-phosphate <=> Glycerone phosphate + D-Glyceraldehyde (R02568, EC 4.1.2.13). Catalysed by fructose-bisphosphate aldolase, class I: ALDOA, ALDOB, ALDOC.
- D-Glyceraldehyde => D-Glyceraldehyde 3-phosphate. ATP + D-Glyceraldehyde <=> ADP + D-Glyceraldehyde 3-phosphate (R01059, EC 2.7.1.28). Catalysed by triose/dihydroxyacetone kinase / FAD-AMP lyase (cyclizing): TKFC (104983607).
- beta-D-Fructose 2,6-bisphosphate => beta-D-Fructose 6-phosphate. beta-D-Fructose 2,6-bisphosphate + H2O <=> beta-D-Fructose 6-phosphate + Orthophosphate (R02731, EC 3.1.3.46). Catalysed by 6-phosphofructo-2-kinase / fructose-2,6-biphosphatase 3: PFKFB3; fructose-2,6-bisphosphatase: TIGAR.
- D-Sorbitol <=> D-Fructose. D-Sorbitol + NAD+ <=> D-Fructose + NADH + H+ (R00875, EC 1.1.1.14). Catalysed by L-iditol 2-dehydrogenase: SORD (104994230).
- D-Sorbitol <=> alpha-D-Glucose. D-Sorbitol + NADP+ <=> alpha-D-Glucose + NADPH + H+ (R01787, EC 1.1.1.21). Catalysed by aldehyde reductase: 104982298, AKR1B1 (104982300), 104989288.
- L-Fucose => L-Fucose 1-phosphate. ATP + L-Fucose <=> ADP + L-Fucose 1-phosphate (R03161, EC 2.7.1.52). Catalysed by fucokinase: FCSK (104996565).
- L-Fucose 1-phosphate <=> GDP-L-fucose. GTP + L-Fucose 1-phosphate <=> Diphosphate + GDP-L-fucose (R01951, EC 2.7.7.30). Catalysed by fucose-1-phosphate guanylyltransferase: FPGT (104995532).
- L-Fucose => L-Fucono-1,5-lactone. L-Fucose + NAD+ <=> L-Fucono-1,5-lactone + NADH + H+ (R08926, EC 1.1.1.122). Catalysed by D-threo-aldose 1-dehydrogenase: HSD17B14 (104995623).
- L-Fuconate => 2-Dehydro-3-deoxy-L-fuconate. L-Fuconate <=> 2-Dehydro-3-deoxy-L-fuconate + H2O (R03688, EC 4.2.1.68). Catalysed by L-fuconate dehydratase: ENOSF1 (104980273).

The pathway described above: Fructose and mannose metabolism - Bison bison bison (American bison)
KEGG pathway bbis00051
Class: Metabolism > Carbohydrate metabolism

Modules complete in this genome:
- GDP-L-Fuc biosynthesis, GDP-Man => GDP-L-Fuc (M01016)
- GDP-Man biosynthesis, Man => GDP-Man (M01015)
- GDP-Man biosynthesis, Fru-6P => GDP-Man (M01000)
